Pyruvate fermentation to lactate in Aeromicrobium piscarium

Class: Fermentation. Proteins placed by automatic annotation (unreviewed entries).

Sub-pathway: (S)-lactate from pyruvate
Step 1 of 1: L-lactate dehydrogenase (EC 1.1.1.27). Genes: ldh (FNM00_15370, A0A554RVH4)
  (S)-lactate + NAD(+) = pyruvate + NADH + H(+) [RHEA:23444]
